Pathway: Glutathione metabolism - Curtobacterium citreum
KEGG pathway ccit00480
Organism: Curtobacterium citreum (Prokaryotes > Bacteria > Actinomycetota > Curtobacterium)
Derived from the reference map by orthology, which does not show that the pathway is active here.
Class: Metabolism > Metabolism of other amino acids

[Reactions]
- L-Glutamate => gamma-L-Glutamyl-L-cysteine. ATP + L-Glutamate + L-Cysteine <=> ADP + Orthophosphate + gamma-L-Glutamyl-L-cysteine (R00894, EC 6.3.2.2). Catalysed by glutamate---cysteine ligase / carboxylate-amine ligase: QPK07_10130.
- Glutathione => Glutathione disulfide. Hydrogen peroxide + 2 Glutathione <=> Glutathione disulfide + 2 H2O (R00274, EC 1.11.1.9). Catalysed by glutathione peroxidase: QPK07_15410.
- Glutathione => Cys-Gly + L-Glutamate. Glutathione + H2O <=> Cys-Gly + L-Glutamate (R00494, EC 3.4.19.13). Catalysed by gamma-glutamyltranspeptidase / glutathione hydrolase: QPK07_01490.
- Cys-Gly => Glycine + L-Cysteine. Cys-Gly + H2O <=> L-Cysteine + Glycine (R00899, EC 3.4.11.1, 3.4.11.2). Catalysed by leucyl aminopeptidase: QPK07_07515; aminopeptidase N: pepN (QPK07_05050).
- Glutathione + L-Amino acid => (5-L-Glutamyl)-L-amino acid + Cys-Gly. Glutathione + L-Amino acid <=> Cys-Gly + (5-L-Glutamyl)-L-amino acid (R01262, EC 2.3.2.2). Catalysed by gamma-glutamyltranspeptidase / glutathione hydrolase: QPK07_01490.
- R-S-Glutathione => R-S-Cysteinylglycine + L-Glutamate. R-S-Glutathione + H2O <=> R-S-Cysteinylglycine + L-Glutamate (R03916, EC 2.3.2.2). Catalysed by gamma-glutamyltranspeptidase / glutathione hydrolase: QPK07_01490.
- R-S-Cysteinylglycine => S-Substituted L-cysteine + Glycine. R-S-Cysteinylglycine + H2O <=> S-Substituted L-cysteine + Glycine (R04951, EC 3.4.11.1, 3.4.11.2). Catalysed by leucyl aminopeptidase: QPK07_07515; aminopeptidase N: pepN.
- NADP+ => NADPH. Isocitrate + NADP+ <=> 2-Oxoglutarate + CO2 + NADPH + H+ (R00267, EC 1.1.1.42). Catalysed by isocitrate dehydrogenase: QPK07_16325.
- NADP+ => NADPH. 6-Phospho-D-gluconate + NADP+ <=> D-Ribulose 5-phosphate + CO2 + NADPH + H+ (R01528, EC 1.1.1.44). Catalysed by 6-phosphogluconate dehydrogenase: gnd (QPK07_00015), gndA (QPK07_03790).
- NADP+ => NADPH. beta-D-Glucose 6-phosphate + NADP+ <=> D-Glucono-1,5-lactone 6-phosphate + NADPH + H+ (R02736, EC 1.1.1.363, 1.1.1.49). Catalysed by glucose-6-phosphate 1-dehydrogenase: QPK07_06755, zwf (QPK07_08855), QPK07_12710.
